Pathway: Nicotinate and nicotinamide metabolism - Ustilaginoidea virens
KEGG pathway uvi00760
Organism: Ustilaginoidea virens (Eukaryotes > Fungi > Ascomycetes > Sordariomycetes)
Derived from the reference map by orthology, which does not show that the pathway is active here.
Only part of this genome's gene assignments is listed here.
Class: Metabolism > Metabolism of cofactors and vitamins

NAD biosynthesis, aspartate => quinolinate => NAD (module M00115, partly present)
1. L-Aspartate => Iminoaspartate. Reaction R00481 or R07410 or R07407.
2. Iminoaspartate => Quinolinate. Reaction R04292.
3. Quinolinate => Nicotinate D-ribonucleotide. Nicotinate D-ribonucleotide + Diphosphate + CO2 <=> Quinolinate + 5-Phospho-alpha-D-ribose 1-diphosphate (R03348, EC 2.4.2.19). Catalysed by nicotinate-nucleotide pyrophosphorylase (carboxylating): UV8b_01896 (66062674).
4. Nicotinate D-ribonucleotide <=> Deamino-NAD+. ATP + Nicotinate D-ribonucleotide <=> Diphosphate + Deamino-NAD+ (R03005, EC 2.7.7.1, 2.7.7.18). Catalysed by nicotinamide mononucleotide adenylyltransferase: UV8b_00304 (66061082), UV8b_01149 (66061927); nicotinamide-nucleotide adenylyltransferase: UV8b_05610 (66066387).
5. Deamino-NAD+ => NAD+. ATP + Deamino-NAD+ + L-Glutamine + H2O <=> AMP + Diphosphate + NAD+ + L-Glutamate (R00257, EC 6.3.5.1). Catalysed by NAD+ synthase (glutamine-hydrolysing): UV8b_08061 (66068838).

Further reactions
  Succinate semialdehyde => Succinate. Succinate semialdehyde + NAD+ + H2O <=> Succinate + NADH + H+ (R00713, EC 1.2.1.16). Catalysed by succinate-semialdehyde dehydrogenase / glutarate-semialdehyde dehydrogenase: UV8b_02675 (66063453).
  Succinate semialdehyde => Succinate. Succinate semialdehyde + NADP+ + H2O <=> Succinate + NADPH + H+ (R00714, EC 1.2.1.16, 1.2.1.79). Catalysed by succinate-semialdehyde dehydrogenase / glutarate-semialdehyde dehydrogenase: UV8b_02675.
  Nicotinate D-ribonucleotide <=> Nicotinate. Nicotinate D-ribonucleotide + Diphosphate + ADP + Orthophosphate <=> Nicotinate + 5-Phospho-alpha-D-ribose 1-diphosphate + ATP + H2O + H+ (R01724, EC 6.3.4.21). Catalysed by nicotinate phosphoribosyltransferase: UV8b_01587 (66062365).
  Nicotinate D-ribonucleotide => Nicotinate D-ribonucleoside. Nicotinate D-ribonucleotide + H2O <=> Nicotinate D-ribonucleoside + Orthophosphate (R03346, EC 3.1.3.-). Catalysed by IMP and pyridine-specific 5'-nucleotidase: UV8b_04136 (66064914); pyrimidine and pyridine-specific 5'-nucleotidase: UV8b_01450 (66062228).
  Nicotinate D-ribonucleoside => Nicotinate D-ribonucleotide. Nicotinate D-ribonucleotide + ADP <=> Nicotinate D-ribonucleoside + ATP (R03347, EC 2.7.1.173). Catalysed by nicotinamide/nicotinate riboside kinase: UV8b_07258 (66068035).
  Nicotinate D-ribonucleoside => Nicotinate. Nicotinate D-ribonucleoside + H2O <=> Nicotinate + D-Ribose (R10046, EC 3.2.2.3). Catalysed by uridine nucleosidase: UV8b_02606 (66063384).
  Deamino-NAD+ => Nicotinate D-ribonucleotide. Deamino-NAD+ + H2O <=> AMP + Nicotinate D-ribonucleotide (R03004, EC 3.6.1.22). Catalysed by NAD+ diphosphatase: UV8b_06561 (66067338).
  NAD+ => Nicotinamide D-ribonucleotide. NAD+ + H2O <=> AMP + Nicotinamide D-ribonucleotide (R00103, EC 3.6.1.22). Catalysed by NAD+ diphosphatase: UV8b_06561.
  Nicotinamide D-ribonucleotide <=> NAD+. ATP + Nicotinamide D-ribonucleotide <=> Diphosphate + NAD+ (R00137, EC 2.7.7.1, 2.7.7.18). Catalysed by nicotinamide mononucleotide adenylyltransferase: UV8b_00304, UV8b_01149; nicotinamide-nucleotide adenylyltransferase: UV8b_05610.
  NAD+ => NADP+. ATP + NAD+ <=> ADP + NADP+ (R00104, EC 2.7.1.23). Catalysed by NAD+ kinase: UV8b_02545 (66063323), UV8b_03083 (66063861).
  NAD+ => Nicotinamide. NAD+ + Histone N6-acetyl-L-lysine + H2O <=> Nicotinamide + Histone-L-lysine + O-Acetyl-ADP-ribose + H+ (R10633, EC 2.3.1.286). Catalysed by NAD-dependent protein deacetylase SIR2: UV8b_01862 (66062640), UV8b_05661 (66066438); NAD-dependent protein deacetylase sirtuin 5: UV8b_06232 (66067009).
  NAD+ => Nicotinamide. NAD+ + Protein N6-acetyl-L-lysine + H2O <=> Nicotinamide + Protein lysine + O-Acetyl-ADP-ribose + H+ (R10634, EC 2.3.1.286). Catalysed by NAD-dependent protein deacetylase SIR2: UV8b_01862, UV8b_05661; NAD-dependent protein deacetylase sirtuin 5: UV8b_06232.
  NAD+ <=> NADP+. NADPH + NAD+ + H+ <=> NADP+ + NADH + H+ (R13176, EC 7.1.1.1). Catalysed by proton-translocating NAD(P)+ transhydrogenase: UV8b_07090 (66067867).
  Nicotinamide D-ribonucleotide => Nicotinamide-beta-riboside. Nicotinamide D-ribonucleotide + H2O <=> Nicotinamide-beta-riboside + Orthophosphate (R02323, EC 3.1.3.-). Catalysed by IMP and pyridine-specific 5'-nucleotidase: UV8b_04136; pyrimidine and pyridine-specific 5'-nucleotidase: UV8b_01450.
  Nicotinamide-beta-riboside => Nicotinamide. Nicotinamide-beta-riboside + H2O <=> Nicotinamide + D-Ribose (R01273, EC 3.2.2.3). Catalysed by uridine nucleosidase: UV8b_02606.
  Nicotinamide-beta-riboside => Nicotinamide D-ribonucleotide. ATP + Nicotinamide-beta-riboside <=> ADP + Nicotinamide D-ribonucleotide (R02324, EC 2.7.1.22). Catalysed by nicotinamide/nicotinate riboside kinase: UV8b_07258.
